superpathway of phylloquinol biosynthesis

Organism: Kalanchoe laxiflora
Source: KlaxifloraCyc enzyme list, placed on PMN pathways by enzyme name (computationally predicted pathway/genome database)

Identifier: PWY-5863
Synonyms: superpathway of phylloquinone biosynthesis
Pathway class: Phylloquinol Biosynthesis
Sub-pathways: geranylgeranyl diphosphate biosynthesis; phytyl diphosphate biosynthesis; 2-carboxy-1,4-naphthoquinol biosynthesis; phylloquinol biosynthesis
Linked pathways: (2E,6E)-farnesyl diphosphate -> trans, trans-farnesyl diphosphate biosynthesis; chorismate -> chorismate biosynthesis I

Summary (from the reference record of this pathway):
General Background: Phylloquinone (vitamin K1, 2-methyl-3-phytyl-1,4-naphthoquinone) acts as the electron transfer cofactor A1 of photosystem I (PS I) in higher plants and cyanobacteria. In non-photosynthetic microbes the very similar compound a menaquinone plays an essential role in several anaerobic electron transport systems [PMID 8626063]. The chemical structure of menaquinone (vitamin K2) exhibits a partly unsaturated side chain consisting most often 7 prenyl units, whereas phylloquinone consists of a mostly saturated phytyl side chain of 4 units [PMID 15686525]. The biosynthesis of phylloquinone was studied in detail in the cyanobacterium Synechocystis sp. PCC 6803 and the genes encoding enzymes of this pathway were identified by comparison with genes encoding enzymes of the menaquinone biosynthetic pathway in Escherichia coli (see menaquinol-8 biosynthesis) [PMID 8626063]. With the isolation and functional confirmation of the homolog genes in Synechocystis encoding for MONOMER-13822, MONOMER-13896 [PMID 10722690], demethylphylloquinol methyltransferase [PMID 11772039], MONOMER-13897 and O-succinylbenzoate synthase, most of the enzymatic steps of the phylloquinone bisoynthesis have been determined and proven to be highly identical with those in the menaquinone biosynthesis. The biosynthesis of certain components of the multienzyme complex PS I (such as phylloquinone) in cyanobacteria and plants have been found to follow analogous routes, including corresponding enzymatic activities, reflecting the phylogenetic origin of PS I in photosynthetic microbes. About this Pathway: The enzymatic steps involved in the biosynthesis of phylloquinone in cyanobacteria and plants are almost identical to the biosynthetic route leading to the microbial complement menaquinone. The discernible step between phylloquinone and menaquinone biosynthesis is the prenylation of 1,4-dihydroxy-2-naphthoate (DHNA). The DHNA phytyltransferase catalyzes the attachment of a C-20 phytyl side chain leading to demethylphylloquinone [PMID 15686525], whereas microbial DHNA prenyltransferases attache a multiprenyl side chain, forming demethylmenaquinones. The length of the side chain varies among different species. It has been found that phylloquinone is not absolutely required for efficient electron transfer in PS I [PMID 10722690]. At least in Synechocystis sp. PCC 6803, benzoquinones such as plastoquinone-9, which usually act as secondary electron acceptors in PS II [PMID 11470786, 15681848], can efficiently replace phylloquinone in the A1-site of PS I as a one-electron cofactor. However, as shown in both Arabidopsis and Synechocystis sp. PCC 6803 mutants, the deficiency of phylloquinone causes distortions in the thylakoid structure of chloroplasts, decreases the content of PS I, and affects the functionality of PS II [PMID 15686525].

Reactions in order:
[geranylgeranyl diphosphate biosynthesis]
1. (2E,6E)-farnesyl diphosphate + 3-methylbut-3-en-1-yl diphosphate => geranylgeranyl diphosphate + diphosphate (EC 2.5.1.29; FARNESYLTRANSTRANSFERASE-RXN)
   enzyme: geranylgeranyl diphosphate synthase, encoded by Kalax.0491s0011, Kalax.0099s0056, Kalax.0044s0073, Kalax.0035s0104, Kalax.0361s0023, Kalax.1396s0006, Kalax.0006s0189, Kalax.0721s0011, Kalax.0944s0003, Kalax.0013s0107, Kalax.0017s0004
[phytyl diphosphate biosynthesis]
2. geranylgeranyl diphosphate + NADPH + H+ => dihydrogeranylgeranyl diphosphate + NADP+ (EC 1.3.1; RXN-7658)
   enzyme: geranylgeranyl diphosphate reductase, encoded by Kalax.0120s0002, Kalax.0959s0013, Kalax.0437s0049, Kalax.0225s0001
3. dihydrogeranylgeranyl diphosphate + NADPH + H+ => tetrahydrogeranylgeranyl diphosphate + NADP+ (EC 1.3.1; RXN-7659)
   enzyme: dihydrogeranylgeranyl diphosphate reductase, encoded by Kalax.0120s0002, Kalax.0959s0013, Kalax.0437s0049, Kalax.0225s0001
4. tetrahydrogeranylgeranyl diphosphate + NADPH + H+ => phytyl diphosphate + NADP+ (EC 1.3.1; RXN-7660)
   enzyme: tetrahydrogeranylgeranyl diphosphate reductase, encoded by Kalax.0120s0002, Kalax.0959s0013, Kalax.0437s0049, Kalax.0225s0001
[2-carboxy-1,4-naphthoquinol biosynthesis]
5. chorismate => isochorismate (EC 5.4.4.2; ISOCHORSYN-RXN)
   enzyme: isochorismate synthase, encoded by Kalax.0959s0002, Kalax.0193s0061
6. H+ + isochorismate + 2-oxoglutarate => (1R,2S,5S,6S)-2-succinyl-5-enolpyruvyl-6-hydroxycyclohex-3-ene-1-carboxylate + CO2 (EC 2.2.1.9; 2.5.1.64-RXN)
   enzyme: 2-succinyl-5-enolpyruvyl-6-hydroxy-3-cyclohexene-1-carboxylate synthase, encoded by Kalax.0001s0032, Kalax.0733s0013, Kalax.0091s0087, Kalax.0263s0053
7. (1R,2S,5S,6S)-2-succinyl-5-enolpyruvyl-6-hydroxycyclohex-3-ene-1-carboxylate => (1R,6R)-6-hydroxy-2-succinylcyclohexa-2,4-diene-1-carboxylate + pyruvate (EC 4.2.99.20; RXN-9310)
   enzyme: (1R,6R)-2-succinyl-6-hydroxy-2,4-cyclohexadiene-1-carboxylate synthase, encoded by Kalax.0001s0032, Kalax.0733s0013, Kalax.0091s0087, Kalax.0263s0053
8. (1R,6R)-6-hydroxy-2-succinylcyclohexa-2,4-diene-1-carboxylate => 2-succinylbenzoate + H2O (EC 4.2.1.113; O-SUCCINYLBENZOATE-COA-SYN-RXN)
   enzyme: o-succinylbenzoate synthase, encoded by Kalax.0001s0032, Kalax.0733s0013, Kalax.0091s0087, Kalax.0263s0053
9. 2-succinylbenzoate + coenzyme A + ATP => 4-(2'-carboxyphenyl)-4-oxobutyryl-CoA + AMP + diphosphate (EC 6.2.1.26; O-SUCCINYLBENZOATE-COA-LIG-RXN)
   no enzyme is linked to this step in the database
10. H+ + 4-(2'-carboxyphenyl)-4-oxobutyryl-CoA => 1,4-dihydroxy-2-naphthoyl-CoA + H2O (EC 4.1.3.36; NAPHTHOATE-SYN-RXN)
   enzyme: 1,4-dihydroxy-2-naphthoyl-CoA synthase, encoded by Kalax.0089s0062, Kalax.0057s0100
11. 1,4-dihydroxy-2-naphthoyl-CoA + H2O => H+ + 1,4-dihydroxy-2-naphthoate + coenzyme A (EC 3.1.2.28; RXN-9311)
   enzyme: 1,4-dihydroxy-2-naphthoyl-CoA hydrolase, encoded by Kalax.0351s0035, Kalax.0002s0076, Kalax.0001s0032, Kalax.0060s0079, Kalax.0733s0013, Kalax.0091s0087, Kalax.0065s0069, Kalax.0263s0053, Kalax.0657s0012
[phylloquinol biosynthesis]
12. 1,4-dihydroxy-2-naphthoate + an oxidized electron carrier => 2-carboxy-1,4-naphthoquinone + a reduced two electron carrier (RXN-17066)
   no enzyme is linked to this step in the database
13. 2-carboxy-1,4-naphthoquinone + phytyl diphosphate + H+ => demethylphylloquinone + diphosphate + CO2 (EC 2.5.1.130; RXN-7568)
   enzyme: 1,4-dihydroxy-2-naphthoate phytyltransferase, encoded by Kalax.2117s0001, Kalax.1528s0001, Kalax.1803s0001
14. demethylphylloquinone + NADPH + H+ => demethylphylloquinol + NADP+ (EC 1.6.5.12; RXN-17007)
   enzyme: demethylphylloquinone dehydrogenase, encoded by Kalax.0153s0059, Kalax.0995s0007, Kalax.0593s0014, Kalax.0580s0012
15. S-adenosyl-L-methionine + demethylphylloquinol => phylloquinol + S-adenosyl-L-homocysteine + H+ (EC 2.1.1.329; RXN-7569)
   enzyme: demethylphylloquinol methyltransferase, encoded by Kalax.0002s0027, Kalax.0837s0012, Kalax.0119s0020, Kalax.0095s0078

Genes (39): Kalax.0491s0011, Kalax.0099s0056, Kalax.0044s0073, Kalax.0035s0104, Kalax.0361s0023, Kalax.1396s0006, Kalax.0006s0189, Kalax.0721s0011, Kalax.0944s0003, Kalax.0013s0107, Kalax.0017s0004, Kalax.0120s0002, Kalax.0959s0013, Kalax.0437s0049, Kalax.0225s0001, Kalax.0959s0002, Kalax.0193s0061, Kalax.0001s0032, Kalax.0733s0013, Kalax.0091s0087, Kalax.0263s0053, Kalax.0089s0062, Kalax.0057s0100, Kalax.0351s0035, Kalax.0002s0076, Kalax.0060s0079, Kalax.0065s0069, Kalax.0657s0012, Kalax.2117s0001, Kalax.1528s0001, Kalax.1803s0001, Kalax.0153s0059, Kalax.0995s0007, Kalax.0593s0014, Kalax.0580s0012, Kalax.0002s0027, Kalax.0837s0012, Kalax.0119s0020, Kalax.0095s0078
